Ether lipid metabolism - Chromohalobacter israelensis
KEGG pathway csa00565
Organism: Chromohalobacter israelensis (Prokaryotes > Bacteria > other Gammaproteobacteria > Chromohalobacter)
Genes are placed on KEGG's reference pathway by orthology. The organism may not use every step.
Class: Metabolism > Lipid metabolism

Reactions:
* O-1-Alk-1-enyl-2-acyl-sn-glycero-3-phosphoethanolamine => 1-(1-Alkenyl)-sn-glycero-3-phosphoethanolamine. O-1-Alk-1-enyl-2-acyl-sn-glycero-3-phosphoethanolamine + H2O <=> 1-(1-Alkenyl)-sn-glycero-3-phosphoethanolamine + Carboxylate (R07379, EC 3.1.1.4). Catalysed by phospholipase A1/A2: Csal_1446.
* 1-Radyl-2-acyl-sn-glycero-3-phosphocholine => 1-Organyl-2-lyso-sn-glycero-3-phosphocholine. 1-Radyl-2-acyl-sn-glycero-3-phosphocholine + H2O <=> 1-Organyl-2-lyso-sn-glycero-3-phosphocholine + Carboxylate (R07387, EC 3.1.1.4). Catalysed by phospholipase A1/A2: Csal_1446.
